EMBL GEMs Desulfotomaculum gibsoniae DSM 7213: Folate biosynthesis
Organism: Desulfotomaculum gibsoniae DSM 7213
3 reactions and 2 genes.
The model file names no subsystems; reactions are grouped by the subsystem or pathway that their identifiers have in BiGG, VMH, KEGG or MetaCyc, so a group may be only a fragment of its pathway.

1. Dihydroneopterin aldolase (DHNPA_1)
   Dihydroneopterin → Glycolaldehyde + 2 Amino 4 hydroxy 6 hydroxymethyl 7 8 dihydropteridine  (cytosol)
   Genes: WP_041285080.1

2. Dihydropteroate synthase (DHPS)
   4-Aminobenzoate + 2 Amino 4 hydroxy 6 hydroxymethyl 7 8 dihydropteridine → Dihydropteroate + H2O  (cytosol)
   Genes: WP_006523241.1

3. PABB, EC 2.6.1.85
   Chorismate + Ammonium → 4-amino-4-deoxychorismate + H2O  (cytosol)